Novobiocin biosynthesis - Chromobacterium vaccinii
KEGG pathway cvc00401
Organism: Chromobacterium vaccinii (Prokaryotes > Bacteria > Betaproteobacteria > Chromobacterium)
Genes are placed on KEGG's reference pathway by orthology. The organism may not use every step.
Only part of this genome's gene assignments is listed here.
Class: Metabolism > Biosynthesis of other secondary metabolites

Reactions
L-Tyrosine <=> 3-(4-Hydroxyphenyl)pyruvate. L-Tyrosine + 2-Oxoglutarate <=> 3-(4-Hydroxyphenyl)pyruvate + L-Glutamate (R00734, EC 2.6.1.57, 2.6.1.9). Catalysed by histidinol-phosphate aminotransferase: BKX93_12285, BKX93_15235; aromatic-amino-acid transaminase: BKX93_02470, BKX93_13780.
Prephenate => 3-(4-Hydroxyphenyl)pyruvate. Prephenate + NAD+ <=> 3-(4-Hydroxyphenyl)pyruvate + CO2 + NADH + H+ (R01728, EC 1.3.1.12). Catalysed by prephenate dehydrogenase: BKX93_07775.
